EMBL GEMs Streptomyces lydicus 103: Transport
Organism: Streptomyces lydicus 103
104 reactions and 100 genes.
The model file names no subsystems; reactions are grouped by the subsystem or pathway that their identifiers have in BiGG, VMH, KEGG or MetaCyc, so a group may be only a fragment of its pathway.

- H+ [extracellular space] + 2 Hydroxymethyl phenol [extracellular space] <=> H+ [cytosol] + 2 Hydroxymethyl phenol [cytosol]. 2  hydroxymethyl phenol transport inout via proton symport, no gene assigned.
- H+ [extracellular space] + 2-Phosphoglycolate [extracellular space] <=> 2-Phosphoglycolate [cytosol] + H+ [cytosol]. 2 Phosphoglycolate transport inout via proton symport, no gene assigned.
- 3'-AMP [extracellular space] + H+ [extracellular space] <=> H+ [cytosol] + 3'-AMP [cytosol]. 3  AMP transport inout via proton symport, no gene assigned.
- 3'-cmp [extracellular space] + H+ [extracellular space] <=> H+ [cytosol] + 3'-cmp [cytosol]. 3  CMP transport in via proton symport, no gene assigned.
- 3'-GMP [extracellular space] + H+ [extracellular space] <=> H+ [cytosol] + 3'-GMP [cytosol]. Guanosine 3  phsophate transport inout via proton symport, no gene assigned.
- 3'-UMP [extracellular space] + H+ [extracellular space] <=> H+ [cytosol] + 3'-UMP [cytosol]. 3  UMP transport in via proton symport, no gene assigned.
- ATP [cytosol] + H2O [cytosol] + R Acetoin [extracellular space] => ADP [cytosol] + H+ [cytosol] + Phosphate [cytosol] + R Acetoin [cytosol]. Acetoin transport via ABC system, no gene assigned.
- Acetyl-cystine-bimane [cytosol] <=> Acetyl-cystine-bimane [extracellular space]. ACYSBMNt, no gene assigned.
- Adenosine [extracellular space] + H+ [extracellular space] => Adenosine [cytosol] + H+ [cytosol]. Adenosine transport in via proton symport, encoded by WP_069567377.1.
- ATP [cytosol] + H2O [cytosol] + L-Arabinose [extracellular space] => ADP [cytosol] + L-Arabinose [cytosol] + H+ [cytosol] + Phosphate [cytosol]. L-arabinose transport via ABC system (EC 3.6.3.17), encoded by WP_069568028.1 or (WP_069570574.1 and WP_069572051.1 and WP_099055516.1).
- L-Arabinose [extracellular space] + H+ [extracellular space] <=> L-Arabinose [cytosol] + H+ [cytosol]. L-arabinose transport via proton symport, encoded by WP_069568639.1.
- Phosphoenolpyruvate [cytosol] + Arbutin [extracellular space] => Arbutin 6-phosphate [cytosol] + Pyruvate [cytosol]. Arbutin transport via PEPPyr PTS, no gene assigned.
- L-Asparagine [extracellular space] + H+ [extracellular space] <=> L-Asparagine [cytosol] + H+ [cytosol]. L asparagine reversible transport via proton symport, encoded by WP_069570979.1.
- Beta-Alanine [extracellular space] + H+ [extracellular space] => Beta-Alanine [cytosol] + H+ [cytosol]. Beta Alanine transport in via proton symport, encoded by WP_069567714.1 or WP_069574037.1.
- Bimane [cytosol] <=> Bimane [extracellular space]. BMNt, no gene assigned.
- ATP [cytosol] + H2O [cytosol] + Butanesulfonate [extracellular space] => ADP [cytosol] + H+ [cytosol] + Phosphate [cytosol] + Butanesulfonate [cytosol]. Butanesulfonate transport via ABC system, encoded by WP_069570380.1 and WP_069571321.1 and WP_099055546.1.
- ATP [cytosol] + Cadmium [cytosol] + H2O [cytosol] => ADP [cytosol] + H+ [cytosol] + Phosphate [cytosol] + Cadmium [extracellular space]. Cadmium transport out via ABC system (EC 3.6.3.46), encoded by WP_069569372.1 or WP_099055459.1.
- Cadmium [cytosol] + H+ [extracellular space] + Potassium [extracellular space] => H+ [cytosol] + Potassium [cytosol] + Cadmium [extracellular space]. Cadminum transport out via antiport, encoded by WP_069566819.1.
- ATP [cytosol] + H2O [cytosol] + Choline [extracellular space] => ADP [cytosol] + Choline [cytosol] + H+ [cytosol] + Phosphate [cytosol]. Choline transport via ABC system, encoded by WP_069566812.1 and WP_069567381.1 and WP_069567382.1 and WP_069567384.1.
- Citrate [extracellular space] + H+ [extracellular space] + Magnesium [extracellular space] => Citrate [cytosol] + H+ [cytosol] + Magnesium [cytosol]. Citrate transport in via Mg complex, encoded by WP_069568647.1.
- Citrate [extracellular space] + H+ [extracellular space] + Mn2+ [extracellular space] => Citrate [cytosol] + H+ [cytosol] + Mn2+ [cytosol]. Citrate transport in via Mn complex, encoded by WP_069568647.1.
- Citrate [extracellular space] + H+ [extracellular space] + Nickel [extracellular space] => Citrate [cytosol] + H+ [cytosol] + Nickel [cytosol]. Citrate transport in via Ni complex, encoded by WP_069568647.1.
- ATP [cytosol] + H2O [cytosol] + L-Carnitine [extracellular space] => ADP [cytosol] + L-Carnitine [cytosol] + H+ [cytosol] + Phosphate [cytosol]. L-carnitine transport via ABC system, encoded by WP_069566812.1 and WP_069567381.1 and WP_069567382.1 and WP_069567384.1.
- Cytosine [extracellular space] + H+ [extracellular space] => Cytosine [cytosol] + H+ [cytosol]. Cytosine transport in via proton symport, encoded by WP_069567377.1.
- H+ [extracellular space] + Diacetyl [cytosol] => H+ [cytosol] + Diacetyl [extracellular space]. Diacetyl transport out via proton antiport, no gene assigned.
- D-Alanine [extracellular space] + H+ [extracellular space] <=> D-Alanine [cytosol] + H+ [cytosol]. D-alanine transport via proton symport, encoded by WP_069567517.1.
- Dihydroxyacetone [extracellular space] <=> Dihydroxyacetone [cytosol]. Dihydroxyacetone transport via facilitated diffusion, no gene assigned.
- H+ [extracellular space] + D-Serine [extracellular space] <=> H+ [cytosol] + D-Serine [cytosol]. D-serine transport via proton symport, encoded by WP_069567517.1.
- Ethanolamine [extracellular space] + H+ [extracellular space] => Ethanolamine [cytosol] + H+ [cytosol]. Ethanolamine transport inout via proton symport, encoded by WP_069568756.1.
- ATP [cytosol] + H2O [cytosol] + Ethanesulfonate [extracellular space] => ADP [cytosol] + H+ [cytosol] + Phosphate [cytosol] + Ethanesulfonate [cytosol]. Ethanesulfonate transport via ABC system, encoded by WP_069570380.1 and WP_069571321.1 and WP_099055546.1.
- ATP [cytosol] + H2O [cytosol] + Fe2+ [extracellular space] => ADP [cytosol] + Fe2+ [cytosol] + H+ [cytosol] + Phosphate [cytosol]. Iron (II) transport via ABC system, encoded by WP_069567739.1 or WP_079146235.1.
- ATP [cytosol] + H2O [cytosol] + Fe3+ [extracellular space] => ADP [cytosol] + Fe3+ [cytosol] + H+ [cytosol] + Phosphate [cytosol]. Iron (III) transport via ABC system (EC 3.6.3.30), encoded by WP_079146235.1.
- Fe3+ [extracellular space] => Fe3+ [cytosol]. Ferric iron uptake, plasma membrane, encoded by WP_069568019.1 and WP_069568020.1 and WP_069568021.1.
- Phosphoenolpyruvate [cytosol] + D-Fructose [extracellular space] => D-Fructose 1-phosphate [cytosol] + Pyruvate [cytosol]. D-fructose transport via PEP:Pyr PTS, encoded by WP_069567216.1 or (WP_069567216.1 and WP_069569129.1).
- D-Fructose [periplasm] + H+ [periplasm] => D-Fructose [cytosol] + H+ [cytosol]. D-fructose transport in via proton symport (periplasm), encoded by WP_069571683.1.
- Fumarate [extracellular space] + H+ [extracellular space] <=> Fumarate [cytosol] + H+ [cytosol]. Fumarate reversible transport via symport, encoded by WP_069566990.1 or WP_069571885.1.
- D-Galactose [extracellular space] + H+ [extracellular space] => D-Galactose [cytosol] + H+ [cytosol]. D galactose transport in via proton symport, encoded by WP_069568639.1 or WP_069570989.1 or WP_069571102.1.
- Phosphoenolpyruvate [cytosol] + Galactitol [extracellular space] => Galactitol 1-phosphate [cytosol] + Pyruvate [cytosol]. Galactitol transport via PEP:Pyr PTS, no gene assigned.
- D-Galacturonate [extracellular space] + H+ [extracellular space] <=> D-Galacturonate [cytosol] + H+ [cytosol]. D-galacturonate transport via proton symport, reversible, encoded by WP_069573214.1.
- ATP [cytosol] + H2O [cytosol] + D-Glucose [extracellular space] => ADP [cytosol] + D-Glucose [cytosol] + H+ [cytosol] + Phosphate [cytosol]. D-glucose transport via ABC system (EC 3.6.3.17), encoded by WP_069570188.1 and WP_069570190.1 and WP_069570191.1.
- H+ [extracellular space] + D Gluconate [extracellular space] => H+ [cytosol] + D Gluconate [cytosol]. D gluconate transport via proton symport, encoded by WP_069572233.1.
- D-Gluconate [extracellular space] + H+ [extracellular space] <=> D-Gluconate [cytosol] + H+ [cytosol]. D-gluconate transport via proton symport, reversible, encoded by WP_069569677.1.
- Phosphoenolpyruvate [cytosol] + D-Glucose [extracellular space] => D-Glucose 6-phosphate [cytosol] + Pyruvate [cytosol]. D-glucose transport via PEP:Pyr PTS, encoded by BXT88_RS05925 [WP_033270120_1] or (WP_016577396.1 and BXT88_RS05925 [WP_033270120_1]).
- D-Glucuronate [extracellular space] + H+ [extracellular space] <=> D-Glucuronate [cytosol] + H+ [cytosol]. D-glucuronate transport via proton symport, reversible, encoded by WP_069573214.1.
- ATP [cytosol] + H2O [cytosol] + L-Glutamine [extracellular space] => ADP [cytosol] + L-Glutamine [cytosol] + H+ [cytosol] + Phosphate [cytosol]. L-glutamine transport via ABC system (EC 3.6.3.21), encoded by WP_069567685.1 and WP_069571118.1 and WP_069571121.1 and WP_069571576.1.
- ATP [cytosol] + H2O [cytosol] + L-Glutamate [extracellular space] => ADP [cytosol] + L-Glutamate [cytosol] + H+ [cytosol] + Phosphate [cytosol]. L-glutamate transport via ABC system (EC 3.6.3.21), encoded by WP_069570834.1 and WP_079145576.1.
- L-Glutamate [extracellular space] + H+ [extracellular space] <=> L-Glutamate [cytosol] + H+ [cytosol]. L glutamate transport via proton symport  reversible, encoded by WP_069566990.1.
- ATP [cytosol] + H2O [cytosol] + Beta-1,3/1,4-glucan (Barley, n=6, Glc beta1->3,4 Glc) [extracellular space] => ADP [cytosol] + H+ [cytosol] + Phosphate [cytosol] + Beta-1,3/1,4-glucan (Barley, n=6, Glc beta1->3,4 Glc) [cytosol]. Glucan transport via ATP transporter, no gene assigned.
- ATP [cytosol] + H2O [cytosol] + Beta-1,3/1,4-glucan (Barley, n=4, Glc beta1->3,4 Glc) [extracellular space] => ADP [cytosol] + H+ [cytosol] + Phosphate [cytosol] + Beta-1,3/1,4-glucan (Barley, n=4, Glc beta1->3,4 Glc) [cytosol]. Glucan transport via ATP transporter, no gene assigned.
- L-Glutamate [extracellular space] + Sodium [extracellular space] => L-Glutamate [cytosol] + Sodium [cytosol]. Na+/glutamate symport, encoded by WP_069566990.1.
- ATP [cytosol] + H2O [cytosol] + Glycine betaine [extracellular space] => ADP [cytosol] + Glycine betaine [cytosol] + H+ [cytosol] + Phosphate [cytosol]. Glycine betaine transport via ABC system, encoded by (WP_069568748.1 and WP_069568749.1 and WP_069572372.1) or (WP_069572372.1 and WP_069572373.1 and WP_069572374.1) or (WP_069566812.1 and WP_069567381.1 and WP_069567382.1 and WP_069567384.1).
- Glycine betaine [extracellular space] + H+ [extracellular space] <=> Glycine betaine [cytosol] + H+ [cytosol]. Glycine betaine transport via proton symport, reversible, encoded by WP_069570975.1.
- ATP [cytosol] + H2O [cytosol] + Glycerol 3-phosphate [extracellular space] => ADP [cytosol] + Glycerol 3-phosphate [cytosol] + H+ [cytosol] + Phosphate [cytosol]. Sn-Glycerol 3-phosphate transport via ABC system (EC 3.6.3.20), encoded by (WP_069567691.1 and WP_069567812.1 and WP_069571332.1) or (WP_069568967.1 and WP_069570325.1 and WP_069572512.1 and WP_069573977.1).
- Glycerol [extracellular space] => Glycerol [cytosol]. Glycerol transport via uniport (facilitated diffusion), encoded by WP_069569123.1.
- ATP [cytosol] + H2O [cytosol] + Hexanesulfonate [extracellular space] => ADP [cytosol] + H+ [cytosol] + Phosphate [cytosol] + Hexanesulfonate [cytosol]. Hexanesulfonate transport via ABC system, encoded by WP_069570380.1 and WP_069571321.1 and WP_099055546.1.
- H+ [extracellular space] + Hydroquinone [extracellular space] <=> H+ [cytosol] + Hydroquinone [cytosol]. Hydroquinone transport inout via proton symport, no gene assigned.
- H+ [extracellular space] + Magnesium [extracellular space] + Isocitrate [extracellular space] => H+ [cytosol] + Isocitrate [cytosol] + Magnesium [cytosol]. Isocitrate transport in via Mg complex, encoded by WP_069568647.1.
- H+ [extracellular space] + Inosine [extracellular space] => H+ [cytosol] + Inosine [cytosol]. Inosine transport in via proton symport, encoded by WP_069567377.1.
- H+ [extracellular space] + Myo-Inositol [extracellular space] <=> H+ [cytosol] + Myo-Inositol [cytosol]. Inositol transport in via proton symport, encoded by WP_069567653.1.
- ATP [cytosol] + H2O [cytosol] + Isethionate [extracellular space] => ADP [cytosol] + H+ [cytosol] + Phosphate [cytosol] + Isethionate [cytosol]. Isethionate transport via ABC system, encoded by WP_069570380.1 and WP_069571321.1 and WP_099055546.1.
- ATP [cytosol] + H2O [cytosol] + Potassium [extracellular space] => ADP [cytosol] + H+ [cytosol] + Potassium [cytosol] + Phosphate [cytosol]. Potassium ABC transporter (EC 3.6.3.12), encoded by WP_069571502.1 and WP_069574135.1 and WP_069574137.1.
- ATP [cytosol] + H2O [cytosol] + L-Cysteate [extracellular space] => ADP [cytosol] + H+ [cytosol] + Phosphate [cytosol] + L-Cysteate [cytosol]. Cysteate transport via ABC system, encoded by WP_069570380.1 and WP_069571321.1 and WP_099055546.1.
- L-Lactate [cytosol] + H+ [extracellular space] => H+ [cytosol] + L-Lactate [extracellular space]. L LACt3, encoded by WP_079145783.1.
- ATP [cytosol] + H2O [cytosol] + Laminaribiose [extracellular space] => ADP [cytosol] + H+ [cytosol] + Phosphate [cytosol] + Laminaribiose [cytosol]. Laminoribiose transport via ABC-transporter, no gene assigned.
- L-Lysine [cytosol] + H+ [extracellular space] => H+ [cytosol] + L-Lysine [extracellular space]. L lysine transport out via proton antiport reversible, encoded by WP_069573805.1.
- H+ [extracellular space] + L-Malate [extracellular space] <=> H+ [cytosol] + L-Malate [cytosol]. L malate reversible transport via proton symport, encoded by WP_069566990.1 or WP_069571885.1.
- ATP [cytosol] + H2O [cytosol] + Maltose [extracellular space] => ADP [cytosol] + H+ [cytosol] + Maltose [cytosol] + Phosphate [cytosol]. Maltose transport via ABC system (EC 3.6.3.19), encoded by (WP_069570188.1 and WP_069570190.1 and WP_069570191.1) or (WP_069570558.1 and WP_069572049.1 and WP_079146290.1).
- ATP [cytosol] + H2O [cytosol] + Maltoheptaose [extracellular space] => ADP [cytosol] + H+ [cytosol] + Maltoheptaose [cytosol] + Phosphate [cytosol]. MALTHPabc, encoded by WP_069570188.1 and WP_069570190.1 and WP_069570191.1.
- Phosphoenolpyruvate [cytosol] + D-Mannose [extracellular space] => D-Mannose 6-phosphate [cytosol] + Pyruvate [cytosol]. D-mannose transport via PEP:Pyr PTS, encoded by WP_099055504.1.
- ATP [cytosol] + H2O [cytosol] + L-Methionine [extracellular space] => ADP [cytosol] + H+ [cytosol] + L-Methionine [cytosol] + Phosphate [cytosol]. L-methionine transport via ABC system, encoded by WP_069568801.1 and WP_069568802.1 and WP_069573625.1.
- Magnesium [extracellular space] => Magnesium [cytosol]. Magnesium transport in/out via permease (no H+), encoded by WP_069572114.1 or WP_069574225.1.
- ATP [cytosol] + H2O [cytosol] + Methanesulfonate [extracellular space] => ADP [cytosol] + H+ [cytosol] + Methanesulfonate [cytosol] + Phosphate [cytosol]. Methanesulfonate transport via ABC system, encoded by WP_069570380.1 and WP_069571321.1 and WP_099055546.1.
- Sodium [cytosol] + 2 H+ [extracellular space] => 2 H+ [cytosol] + Sodium [extracellular space]. Sodium proton antiporter (H:NA is 2), encoded by WP_069572764.1.
- ATP [cytosol] + H2O [cytosol] + Nickel [extracellular space] => ADP [cytosol] + H+ [cytosol] + Nickel [cytosol] + Phosphate [cytosol]. Nickel transport via ABC system (EC 3.6.3.24), encoded by WP_099055391.1.
- H+ [periplasm] + Undecaprenyl diphosphate galactose-rhamnose-mannose-abequose-acetyl [cytosol] => H+ [cytosol] + Undecaprenyl diphosphate galactose-rhamnose-mannose-abequose-acetyl [periplasm]. O-antigen unit (O5) translocase, no gene assigned.
- Undecaprenyl diphosphate galactose-rhamnose-mannose-abequose-acetyl [periplasm] => Undecaprenyl diphosphate galactose-rhamnose-mannose-abequose-acetyl [extracellular space]. O-antigen unit (O5) translocase, no gene assigned.
- Phthiocerol dimycocerosate A (Mtb) [cytosol] => Phthiocerol dimycocerosate A (Mtb) [extracellular space]. Pdima translocase, no gene assigned.
- ATP [cytosol] + H2O [cytosol] + Phosphate [extracellular space] => ADP [cytosol] + H+ [cytosol] + 2 Phosphate [cytosol]. Phosphate transport via ABC system (EC 3.6.3.27), encoded by pstB [WP_033266281_1].
- ATP [cytosol] + H2O [cytosol] + L-Proline [extracellular space] => ADP [cytosol] + H+ [cytosol] + Phosphate [cytosol] + L-Proline [cytosol]. L-proline transport via ABC system, encoded by (WP_069572372.1 and WP_069572373.1 and WP_069572374.1) or (WP_069566812.1 and WP_069567381.1 and WP_069567382.1 and WP_069567384.1).
- ATP [cytosol] + H2O [cytosol] + D-Ribose [extracellular space] => ADP [cytosol] + H+ [cytosol] + Phosphate [cytosol] + D-Ribose [cytosol]. D-ribose transport via ABC system (EC 3.6.3.17), encoded by WP_069570188.1 and WP_069570190.1 and WP_069570191.1.
- H+ [periplasm] + Spermidine [periplasm] => H+ [cytosol] + Spermidine [cytosol]. Spermidine transport in via proton symport, no gene assigned.
- ATP [cytosol] + H2O [cytosol] + Sulfoacetate [extracellular space] => ADP [cytosol] + H+ [cytosol] + Phosphate [cytosol] + Sulfoacetate [cytosol]. Sulfoacetate transport via ABC system, encoded by WP_069570380.1 and WP_069571321.1 and WP_099055546.1.
- ATP [cytosol] + H2O [cytosol] + Sulfate [extracellular space] => ADP [cytosol] + H+ [cytosol] + Phosphate [cytosol] + Sulfate [cytosol]. Sulfate transport via ABC system (EC 3.6.3.25), encoded by WP_069567671.1.
- ATP [cytosol] + H2O [cytosol] + Taurine [extracellular space] => ADP [cytosol] + H+ [cytosol] + Phosphate [cytosol] + Taurine [cytosol]. Taurine transport via ABC system (EC 3.6.3.36), encoded by WP_069570380.1 and WP_069571321.1 and WP_099055546.1.
- H+ [extracellular space] + L-Threonine [extracellular space] <=> H+ [cytosol] + L-Threonine [cytosol]. L threonine reversible transport via proton symport, encoded by WP_069572690.1.
- ATP [cytosol] + H2O [cytosol] + Trehalose [extracellular space] => ADP [cytosol] + H+ [cytosol] + Phosphate [cytosol] + Trehalose [cytosol]. Trehalose  transport via ABC system, encoded by WP_069570188.1 and WP_069570190.1 and WP_069570191.1.
- ATP [cytosol] + H2O [cytosol] + Thiosulfate [extracellular space] => ADP [cytosol] + H+ [cytosol] + Phosphate [cytosol] + Thiosulfate [cytosol]. Thiosulfate transport via ABC system (EC 3.6.3.25), encoded by WP_069567671.1.
- H+ [extracellular space] + Uracil [extracellular space] => H+ [cytosol] + Uracil [cytosol]. Uracil transport in via proton symport, encoded by WP_069568888.1 or WP_069571095.1 or WP_079145962.1.
- H+ [extracellular space] + Urate [extracellular space] <=> H+ [cytosol] + Urate [cytosol]. Urate permease, encoded by WP_069571278.1.
- H+ [extracellular space] + Xanthine [extracellular space] => H+ [cytosol] + Xanthine [cytosol]. Xanthine transport in via proton symport, encoded by WP_069571278.1.
- ATP [cytosol] + H2O [cytosol] + Xylotriose [extracellular space] => ADP [cytosol] + H+ [cytosol] + Phosphate [cytosol] + Xylotriose [cytosol]. Xylotriose ABC transport, no gene assigned.
- ATP [cytosol] + H2O [cytosol] + D-Xylose [extracellular space] => ADP [cytosol] + H+ [cytosol] + Phosphate [cytosol] + D-Xylose [cytosol]. D-xylose transport via ABC system, encoded by (WP_069567862.1 and WP_069571192.1 and WP_099055476.1) or (WP_069569749.1 and WP_069573789.1 and WP_069573791.1) or (WP_069570188.1 and WP_069570190.1 and WP_069570191.1).
- ATP [cytosol] + H2O [cytosol] + Xylobiose [extracellular space] => ADP [cytosol] + H+ [cytosol] + Phosphate [cytosol] + Xylobiose [cytosol]. Xylobiose ABC transport, no gene assigned.
- H+ [extracellular space] + D-Xylose [extracellular space] => H+ [cytosol] + D-Xylose [cytosol]. D-xylose transport in via proton symport, encoded by WP_069568293.1 or WP_069568639.1.
- ATP [cytosol] + Calcium [cytosol] + H2O [cytosol] => ADP [cytosol] + H+ [cytosol] + Phosphate [cytosol] + Calcium [extracellular space]. Calcium efflux  via ABC system (EC 3.6.3, 3.6.3.8), encoded by WP_069567670.1.
- Calcium [cytosol] + H+ [extracellular space] <=> H+ [cytosol] + Calcium [extracellular space]. Calcium transport inout via proton antiporter, encoded by WP_069571107.1.
- Calcium [extracellular space] + Citrate [extracellular space] + H+ [extracellular space] => Calcium [cytosol] + Citrate [cytosol] + H+ [cytosol]. Citrate transport in via Ca complex, encoded by WP_069568647.1.
- Citrate [extracellular space] + Co2+ [extracellular space] + H+ [extracellular space] => Citrate [cytosol] + Co2+ [cytosol] + H+ [cytosol]. Citrate transport in via Co complex, encoded by WP_069568647.1.
- Co2+ [cytosol] <=> Co2+ [extracellular space]. Cobalt (Co+2) transport via diffusion (extracellular to cytoplasm), encoded by WP_069574225.1.
- Citrate [extracellular space] + H+ [extracellular space] + Zinc [extracellular space] => Citrate [cytosol] + H+ [cytosol] + Zinc [cytosol]. Citrate transport in via Zn complex, encoded by WP_069568647.1.
- Zinc [cytosol] + H+ [extracellular space] + Potassium [extracellular space] => H+ [cytosol] + Potassium [cytosol] + Zinc [extracellular space]. Zinc transport out via antiport, encoded by WP_069566819.1.
- ATP [cytosol] + H2O [cytosol] + Zinc [extracellular space] => ADP [cytosol] + H+ [cytosol] + Phosphate [cytosol] + Zinc [cytosol]. Zinc transport via ABC system (EC 3.6.3.5), encoded by WP_069567675.1 and WP_069567795.1 and WP_069567797.1.
- ATP [cytosol] + H2O [cytosol] + Cu2+ [extracellular space] => ADP [cytosol] + Cu2+ [cytosol] + H+ [cytosol] + Phosphate [cytosol]. Copper transport via ABC system (EC 3.6.3.4), encoded by WP_079146039.1.
- ATP [cytosol] + Cu2+ [cytosol] + H2O [cytosol] => ADP [cytosol] + H+ [cytosol] + Phosphate [cytosol] + Cu2+ [extracellular space]. Copper export via ATPase (EC 3.6.3.4), encoded by WP_069573108.1 or WP_079146039.1.

Genes: WP_069567377.1, WP_069568028.1, WP_069570574.1, WP_069572051.1, WP_099055516.1, WP_069568639.1, WP_069570979.1, WP_069567714.1, WP_069574037.1, WP_069570380.1, WP_069571321.1, WP_099055546.1, WP_069567670.1, WP_069571107.1, WP_069569372.1, WP_099055459.1, WP_069566819.1, WP_069566812.1, WP_069567381.1, WP_069567382.1, WP_069567384.1, WP_069568647.1, WP_069574225.1, WP_079146039.1, WP_069573108.1, WP_069567517.1, WP_069568756.1, WP_069567739.1, WP_079146235.1, WP_069568019.1, WP_069568020.1, WP_069568021.1, WP_069567216.1, WP_069569129.1, WP_069571683.1, WP_069566990.1, WP_069571885.1, WP_069570989.1, WP_069571102.1, WP_069573214.1, WP_069570188.1, WP_069570190.1, WP_069570191.1, WP_069572233.1, WP_069569677.1, BXT88_RS05925, WP_016577396.1, WP_069567685.1, WP_069571118.1, WP_069571121.1, WP_069571576.1, WP_069570834.1, WP_079145576.1, WP_069568748.1, WP_069568749.1, WP_069572372.1, WP_069572373.1, WP_069572374.1, WP_069570975.1, WP_069567691.1, WP_069567812.1, WP_069571332.1, WP_069568967.1, WP_069570325.1, WP_069572512.1, WP_069573977.1, WP_069569123.1, WP_069567653.1, WP_069571502.1, WP_069574135.1, WP_069574137.1, WP_079145783.1, WP_069573805.1, WP_069570558.1, WP_069572049.1, WP_079146290.1, WP_099055504.1, WP_069568801.1, WP_069568802.1, WP_069573625.1, WP_069572114.1, WP_069572764.1, WP_099055391.1, pstB, WP_069567671.1, WP_069572690.1, WP_069568888.1, WP_069571095.1, WP_079145962.1, WP_069571278.1, WP_069567862.1, WP_069571192.1, WP_099055476.1, WP_069569749.1, WP_069573789.1, WP_069573791.1, WP_069568293.1, WP_069567675.1, WP_069567795.1, WP_069567797.1